RNA degradation in Kluyveromyces marxianus
Subsystem of ecModel_batch_curated (Yeast-Species-GEMs, ec_Kluyveromyces_marxianus_GEM), a genome-scale metabolic model of Kluyveromyces marxianus. It holds 4 reactions and 6 genes.

- ATP + D-fructose 6-phosphate + 7.7809e-07 prot_W0T4J4 → ADP + D-fructose 1,6-bisphosphate + H+ in the cytoplasm. phosphofructokinase (No1), encoded by PFK1.
- ATP + sedoheptulose 7-phosphate + 7.7809e-07 prot_W0T4J4 → ADP + H+ + sedoheptulose 1,7-bisphosphate in the cytoplasm. phosphofructokinase (s7p) (No1), encoded by PFK1.
- 2-phospho-D-glyceric acid → H2O + phosphoenolpyruvate in the cytoplasm. enolase (EC 4.2.1.11), encoded by ERR2 or ENO1 or ENO2 or ERR3 or ERR1.
- H2O + phosphoenolpyruvate → 2-phospho-D-glyceric acid in the cytoplasm. enolase (reversible) (EC 4.2.1.11), encoded by ERR2 or ENO1 or ENO2 or ERR3 or ERR1.